Lipoic acid metabolism - Halobacillus amylolyticus
KEGG pathway hamy00785
Organism: Halobacillus amylolyticus (Prokaryotes > Bacteria > Bacilli > Halobacillus)
Genes are placed on KEGG's reference pathway by orthology. The organism may not use every step.
Class: Metabolism > Metabolism of cofactors and vitamins

Pyruvate oxidation, pyruvate => acetyl-CoA (module M00307, complete in this genome)
Step 1: Pyruvate + Thiamin diphosphate => 2-(alpha-Hydroxyethyl)thiamine diphosphate. Pyruvate + Thiamin diphosphate <=> 2-(alpha-Hydroxyethyl)thiamine diphosphate + CO2 (R00014, EC 1.2.4.1). Catalysed by pyruvate dehydrogenase E1 component subunit alpha: pdhA (MUO15_05620); pyruvate dehydrogenase E1 component subunit beta: MUO15_05615.
Step 2: 2-(alpha-Hydroxyethyl)thiamine diphosphate + Enzyme N6-(lipoyl)lysine <=> [Dihydrolipoyllysine-residue acetyltransferase] S-acetyldihydrolipoyllysine + Thiamin diphosphate (R03270, EC 1.2.4.1). Catalysed by pyruvate dehydrogenase E1 component subunit alpha: pdhA; pyruvate dehydrogenase E1 component subunit beta: MUO15_05615.
Step 3: [Dihydrolipoyllysine-residue acetyltransferase] S-acetyldihydrolipoyllysine => Acetyl-CoA + Enzyme N6-(dihydrolipoyl)lysine. Acetyl-CoA + Enzyme N6-(dihydrolipoyl)lysine <=> CoA + [Dihydrolipoyllysine-residue acetyltransferase] S-acetyldihydrolipoyllysine (R02569, EC 2.3.1.12). Catalysed by pyruvate dehydrogenase E2 component (dihydrolipoyllysine-residue acetyltransferase): MUO15_05610.
* Alternative to steps 1-3: Pyruvate => Acetyl-CoA. Pyruvate + CoA + NAD+ <=> Acetyl-CoA + CO2 + NADH + H+ (R00209, EC 1.2.1.104). Catalysed by pyruvate dehydrogenase E1 component subunit alpha: pdhA; pyruvate dehydrogenase E1 component subunit beta: MUO15_05615; dihydrolipoyl dehydrogenase: lpdA (MUO15_02225), lpdA (MUO15_05605), lpdA (MUO15_20870); pyruvate dehydrogenase E2 component (dihydrolipoyllysine-residue acetyltransferase): MUO15_05610.
Step 4: Enzyme N6-(dihydrolipoyl)lysine <=> Enzyme N6-(lipoyl)lysine. Enzyme N6-(dihydrolipoyl)lysine + NAD+ <=> Enzyme N6-(lipoyl)lysine + NADH + H+ (R07618, EC 1.8.1.4). Catalysed by dihydrolipoyl dehydrogenase: lpdA.

Lipoic acid biosynthesis, animals and bacteria, octanoyl-ACP => dihydrolipoyl-H => dihydrolipoyl-E2 (module M00883, complete in this genome)
Step 1: Octanoyl-[acp] => [Glycine cleavage system H]-N6-octanoyl-L-lysine. Octanoyl-[acp] + Glycine cleavage system H <=> [Glycine cleavage system H]-N6-octanoyl-L-lysine + Acyl-carrier protein (R12428, EC 2.3.1.181). Catalysed by lipoyl(octanoyl) transferase: MUO15_07410.
Step 2: [Glycine cleavage system H]-N6-octanoyl-L-lysine => Dihydrolipoylprotein. [Glycine cleavage system H]-N6-octanoyl-L-lysine + [Fe-S] cluster scaffold protein carrying a [4Fe-4S]2+ cluster + 2 S-Adenosyl-L-methionine + 2 Reduced [2Fe-2S] ferredoxin + 8 H+ <=> Dihydrolipoylprotein + [Fe-S] cluster scaffold protein + 2 Hydrogen sulfide + 4 Fe2+ + 2 L-Methionine + 2 5'-Deoxyadenosine + 2 Oxidized [2Fe-2S] ferredoxin (R12424, EC 2.8.1.8). Catalysed by lipoyl synthase: lipA (MUO15_07415).
Step 3: Dihydrolipoylprotein => Enzyme N6-(dihydrolipoyl)lysine. Dihydrolipoylprotein + Lipoyl-carrier protein E2 <=> Glycine cleavage system H + Enzyme N6-(dihydrolipoyl)lysine (R12432, EC 2.3.1.204). Catalysed by lipoyl-[GcvH]:protein N-lipoyltransferase: MUO15_16545.

Glycine cleavage system (module M00621, partly present)
Step 1: Glycine + Lipoylprotein <=> [Protein]-S8-aminomethyldihydrolipoyllysine + CO2 (R03425, EC 1.4.4.2). Catalysed by glycine cleavage system P protein (glycine dehydrogenase) subunit 1: gcvPA (MUO15_02015).
Step 2: [Protein]-S8-aminomethyldihydrolipoyllysine + Tetrahydrofolate <=> Dihydrolipoylprotein + 5,10-Methylenetetrahydrofolate + Ammonia (R04125, EC 2.1.2.10). Catalysed by glycine cleavage system T protein (aminomethyltransferase): gcvT (MUO15_02010).
Step 3: Dihydrolipoylprotein <=> Lipoylprotein. Dihydrolipoylprotein + NAD+ <=> Lipoylprotein + NADH + H+ (R03815, EC 1.8.1.4). Catalysed by dihydrolipoyl dehydrogenase: lpdA.
Step 4: From the substrate of step 2: Glycine + Tetrahydrofolate => Ammonia + 5,10-Methylenetetrahydrofolate. Glycine + Tetrahydrofolate + NAD+ <=> 5,10-Methylenetetrahydrofolate + Ammonia + CO2 + NADH + H+ (R01221, EC 1.4.1.27). Catalysed by glycine cleavage system P protein (glycine dehydrogenase) subunit 1: gcvPA; dihydrolipoyl dehydrogenase: lpdA; glycine cleavage system T protein (aminomethyltransferase): gcvT; glycine cleavage system H protein: gcvH (MUO15_19905).

Further reactions
* [Lipoyl-carrier protein E2]-N6-octanoyl-L-lysine => Enzyme N6-(dihydrolipoyl)lysine. [Lipoyl-carrier protein E2]-N6-octanoyl-L-lysine + [Fe-S] cluster scaffold protein carrying a [4Fe-4S]2+ cluster + 2 S-Adenosyl-L-methionine + 2 Reduced [2Fe-2S] ferredoxin + 8 H+ <=> Enzyme N6-(dihydrolipoyl)lysine + [Fe-S] cluster scaffold protein + 2 Hydrogen sulfide + 4 Fe2+ + 2 L-Methionine + 2 5'-Deoxyadenosine + 2 Oxidized [2Fe-2S] ferredoxin (R12423, EC 2.8.1.8). Catalysed by lipoyl synthase: lipA.
* Links Enzyme N6-(dihydrolipoyl)lysine + 2-Methylpropanoyl-CoA and [Dihydrolipoyllysine-residue (2-methylpropanoyl)transferase] S-(2-methylpropanoyl)dihydrolipoyllysine. 2-Methylpropanoyl-CoA + Enzyme N6-(dihydrolipoyl)lysine <=> CoA + [Dihydrolipoyllysine-residue (2-methylpropanoyl)transferase] S-(2-methylpropanoyl)dihydrolipoyllysine (R02662, EC 2.3.1.168). Catalysed by 2-oxoisovalerate dehydrogenase E2 component (dihydrolipoyl transacylase): MUO15_02240.
* Links Enzyme N6-(dihydrolipoyl)lysine + (S)-2-Methylbutanoyl-CoA and [Dihydrolipoyllysine-residue (2-methylpropanoyl)transferase] S-(2-methylbutanoyl)dihydrolipoyllysine. (S)-2-Methylbutanoyl-CoA + Enzyme N6-(dihydrolipoyl)lysine <=> CoA + [Dihydrolipoyllysine-residue (2-methylpropanoyl)transferase] S-(2-methylbutanoyl)dihydrolipoyllysine (R03174, EC 2.3.1.168). Catalysed by 2-oxoisovalerate dehydrogenase E2 component (dihydrolipoyl transacylase): MUO15_02240.
* Links Enzyme N6-(dihydrolipoyl)lysine + 3-Methylbutanoyl-CoA and [Dihydrolipoyllysine-residue (2-methylpropanoyl)transferase] S-(3-methylbutanoyl)dihydrolipoyllysine. 3-Methylbutanoyl-CoA + Enzyme N6-(dihydrolipoyl)lysine <=> CoA + [Dihydrolipoyllysine-residue (2-methylpropanoyl)transferase] S-(3-methylbutanoyl)dihydrolipoyllysine (R04097, EC 2.3.1.168). Catalysed by 2-oxoisovalerate dehydrogenase E2 component (dihydrolipoyl transacylase): MUO15_02240.
* 2-Oxoglutarate + Thiamin diphosphate => 3-Carboxy-1-hydroxypropyl-ThPP. 2-Oxoglutarate + Thiamin diphosphate <=> 3-Carboxy-1-hydroxypropyl-ThPP + CO2 (R00621, EC 1.2.4.2). Catalysed by 2-oxoglutarate dehydrogenase E1 component: MUO15_07400.
* 3-Carboxy-1-hydroxypropyl-ThPP + Enzyme N6-(lipoyl)lysine <=> [Dihydrolipoyllysine-residue succinyltransferase] S-succinyldihydrolipoyllysine + Thiamin diphosphate (R03316, EC 1.2.4.2). Catalysed by 2-oxoglutarate dehydrogenase E1 component: MUO15_07400.
* Links Thiamin diphosphate + 3-Methyl-2-oxobutanoic acid and 2-Methyl-1-hydroxypropyl-ThPP. 3-Methyl-2-oxobutanoic acid + Thiamin diphosphate <=> 2-Methyl-1-hydroxypropyl-ThPP + CO2 (R07599, EC 1.2.4.4). Catalysed by 2-oxoisovalerate dehydrogenase E1 component subunit alpha: MUO15_02230; 2-oxoisovalerate dehydrogenase E1 component subunit beta: MUO15_02235.
* Links 2-Methyl-1-hydroxypropyl-ThPP + Enzyme N6-(lipoyl)lysine and Thiamin diphosphate + [Dihydrolipoyllysine-residue (2-methylpropanoyl)transferase] S-(2-methylpropanoyl)dihydrolipoyllysine. 2-Methyl-1-hydroxypropyl-ThPP + Enzyme N6-(lipoyl)lysine <=> [Dihydrolipoyllysine-residue (2-methylpropanoyl)transferase] S-(2-methylpropanoyl)dihydrolipoyllysine + Thiamin diphosphate (R07600, EC 1.2.4.4). Catalysed by 2-oxoisovalerate dehydrogenase E1 component subunit alpha: MUO15_02230; 2-oxoisovalerate dehydrogenase E1 component subunit beta: MUO15_02235.
* Links Thiamin diphosphate + 4-Methyl-2-oxopentanoate and 3-Methyl-1-hydroxybutyl-ThPP. 4-Methyl-2-oxopentanoate + Thiamin diphosphate <=> 3-Methyl-1-hydroxybutyl-ThPP + CO2 (R07601, EC 1.2.4.4). Catalysed by 2-oxoisovalerate dehydrogenase E1 component subunit alpha: MUO15_02230; 2-oxoisovalerate dehydrogenase E1 component subunit beta: MUO15_02235.
* Links 3-Methyl-1-hydroxybutyl-ThPP + Enzyme N6-(lipoyl)lysine and Thiamin diphosphate + [Dihydrolipoyllysine-residue (2-methylpropanoyl)transferase] S-(3-methylbutanoyl)dihydrolipoyllysine. 3-Methyl-1-hydroxybutyl-ThPP + Enzyme N6-(lipoyl)lysine <=> [Dihydrolipoyllysine-residue (2-methylpropanoyl)transferase] S-(3-methylbutanoyl)dihydrolipoyllysine + Thiamin diphosphate (R07602, EC 1.2.4.4). Catalysed by 2-oxoisovalerate dehydrogenase E1 component subunit alpha: MUO15_02230; 2-oxoisovalerate dehydrogenase E1 component subunit beta: MUO15_02235.
* Links Thiamin diphosphate + (S)-3-Methyl-2-oxopentanoic acid and 2-Methyl-1-hydroxybutyl-ThPP. (S)-3-Methyl-2-oxopentanoic acid + Thiamin diphosphate <=> 2-Methyl-1-hydroxybutyl-ThPP + CO2 (R07603, EC 1.2.4.4). Catalysed by 2-oxoisovalerate dehydrogenase E1 component subunit alpha: MUO15_02230; 2-oxoisovalerate dehydrogenase E1 component subunit beta: MUO15_02235.
* Links 2-Methyl-1-hydroxybutyl-ThPP + Enzyme N6-(lipoyl)lysine and Thiamin diphosphate + [Dihydrolipoyllysine-residue (2-methylpropanoyl)transferase] S-(2-methylbutanoyl)dihydrolipoyllysine. 2-Methyl-1-hydroxybutyl-ThPP + Enzyme N6-(lipoyl)lysine <=> [Dihydrolipoyllysine-residue (2-methylpropanoyl)transferase] S-(2-methylbutanoyl)dihydrolipoyllysine + Thiamin diphosphate (R07604, EC 1.2.4.4). Catalysed by 2-oxoisovalerate dehydrogenase E1 component subunit alpha: MUO15_02230; 2-oxoisovalerate dehydrogenase E1 component subunit beta: MUO15_02235.
* [Dihydrolipoyllysine-residue succinyltransferase] S-glutaryldihydrolipoyllysine => Enzyme N6-(dihydrolipoyl)lysine + Glutaryl-CoA. Glutaryl-CoA + Enzyme N6-(dihydrolipoyl)lysine <=> CoA + [Dihydrolipoyllysine-residue succinyltransferase] S-glutaryldihydrolipoyllysine (R02571, EC 2.3.1.61). Catalysed by 2-oxoglutarate dehydrogenase E2 component (dihydrolipoamide succinyltransferase): odhB (MUO15_07395).
* [Dihydrolipoyllysine-residue succinyltransferase] S-succinyldihydrolipoyllysine => Succinyl-CoA + Enzyme N6-(dihydrolipoyl)lysine. Succinyl-CoA + Enzyme N6-(dihydrolipoyl)lysine <=> CoA + [Dihydrolipoyllysine-residue succinyltransferase] S-succinyldihydrolipoyllysine (R02570, EC 2.3.1.61). Catalysed by 2-oxoglutarate dehydrogenase E2 component (dihydrolipoamide succinyltransferase): odhB.
* (R)-Lipoate => Lipoyl-AMP. ATP + (R)-Lipoate <=> Diphosphate + Lipoyl-AMP (R07770, EC 6.3.1.20). Catalysed by lipoate---protein ligase: MUO15_06780.
* Octanoic acid => [Lipoyl-carrier protein E2]-N6-octanoyl-L-lysine. ATP + Octanoic acid + Lipoyl-carrier protein E2 <=> [Lipoyl-carrier protein E2]-N6-octanoyl-L-lysine + AMP + Diphosphate (R12429, EC 6.3.1.20). Catalysed by lipoate---protein ligase: MUO15_06780.
* (R)-Lipoate => Lipoylprotein. ATP + (R)-Lipoate + Glycine cleavage system H <=> Lipoylprotein + AMP + Diphosphate (R12433, EC 6.3.1.20). Catalysed by lipoate---protein ligase: MUO15_06780.
* Dihydrolipoate => Dihydrolipoyl-AMP. ATP + Dihydrolipoate <=> Dihydrolipoyl-AMP + Diphosphate (R12434). Catalysed by lipoate---protein ligase: MUO15_06780.
* (R)-Lipoate => Enzyme N6-(lipoyl)lysine. ATP + (R)-Lipoate + Lipoyl-carrier protein E2 <=> Enzyme N6-(lipoyl)lysine + AMP + Diphosphate (R12449, EC 6.3.1.20). Catalysed by lipoate---protein ligase: MUO15_06780.

Modules complete in this genome
* Pyruvate oxidation, pyruvate => acetyl-CoA (M00307)
* Lipoic acid biosynthesis, animals and bacteria, octanoyl-ACP => dihydrolipoyl-H => dihydrolipoyl-E2 (M00883)
